# Novobiocin biosynthesis - Pseudomonas salmasensis
KEGG pathway psam00401
Organism: Pseudomonas salmasensis (Prokaryotes > Bacteria > other Gammaproteobacteria > Pseudomonas)
The steps and any description are KEGG's general ones. This genome's genes are matched to them by orthology.
Only part of this genome's gene assignments is listed here.
Class: Metabolism > Biosynthesis of other secondary metabolites

## Reactions
- L-Tyrosine <=> 3-(4-Hydroxyphenyl)pyruvate. L-Tyrosine + 2-Oxoglutarate <=> 3-(4-Hydroxyphenyl)pyruvate + L-Glutamate (R00734, EC 2.6.1.1, 2.6.1.57, 2.6.1.9). Catalysed by aspartate aminotransferase: HU731_007380; histidinol-phosphate aminotransferase: HU731_010820, hisC (HU731_020585), hisC (HU731_024185); aromatic-amino-acid transaminase: HU731_006105.
- Prephenate => 3-(4-Hydroxyphenyl)pyruvate. Prephenate + NAD+ <=> 3-(4-Hydroxyphenyl)pyruvate + CO2 + NADH + H+ (R01728, EC 1.3.1.12). Catalysed by cyclohexadieny/prephenate dehydrogenase / 3-phosphoshikimate 1-carboxyvinyltransferase: HU731_024190.
